Kyat1
Organism: Rattus norvegicus (translated from human by orthology)
Evidence: text mining, prediction, high-throughput screens or automatic expansion of pathway diagrams; not curated as such by hand
Identifier: A0A8I5ZZT5

Text-mined or predicted regulation:
1. Transcription factors without a cited paper, each regulates transcription of Kyat1: A0A0G2K7Q3, A6HRJ3, A6IQQ6, A6JIQ4, Elk1, Hhex, Hnf4g, Irf2, Nr2f6, Six5, Srebf2, Zkscan1 [ReMap, DoRothEA confidence D]; A0A8I5ZMQ8, E2f4, Egr1, Fos, Foxa1, Gata3, Hnf4a, Tfap2c, Zfp263 [PAZAR, DoRothEA confidence D]; A6HTZ6, Gata2, Jund, Yy1 [ENCODE-proximal]; A6KC47 [HOCOMOCO, ReMap, DoRothEA confidence C]; Cebpd, Sox13 [JASPAR, ReMap, DoRothEA confidence C]